Gut microbiome atlas model msp_0647: Nitrogen metabolism
Organism: Clostridia bacterium UC5.1-2E3 (metagenomic species pangenome msp_0647)
5 reactions.
The model file names no subsystems; reactions are grouped by the subsystem or pathway that their identifiers have in BiGG, VMH, KEGG or MetaCyc, so a group may be only a fragment of its pathway.

1. Nitrile aminohydrolase, EC 3.5.5.1, 3.5.5.2, 3.5.5.5, 3.5.5.7
   2 H2O + R-CN <-> NH3 + Carboxylic acid  (cytosol)

2. ATP:carbamate phosphotransferase, EC 2.7.2.2
   ADP + Carbamoylphosphate -> ATP + H+ + Carbamate  (cytosol)

3. ethylnitronate:oxygen 2-oxidoreductase (nitrite-forming), EC 1.13.12.16
   O2 + FMNH2 + Ethylnitronate -> H2O + FMN + Acetaldehyde + Nitrite  (cytosol)

4. Ferrocytochrome-c:oxygen oxidoreductase, EC 1.7.2.1
   2 H+ + Nitrite + Cytochrome c2+ -> H2O + Cytochrome c3+ + NO  (cytosol)

5. Ammonia:ferredoxin oxidoreductase, EC 1.7.7.1
   8 H+ + Nitrite + 6 Reducedferredoxin -> 2 H2O + NH3 + 6 Oxidizedferredoxin  (cytosol)